L-histidine degradation into L-glutamate in Rhizobium pisi

Class: Amino-acid degradation. Proteins placed by automatic annotation (unreviewed entries).

Sub-pathway: N-formimidoyl-L-glutamate from L-histidine
Step 1 of 3: histidine ammonia-lyase (EC 4.3.1.3). Genes: hutH (FHS26_002467, A0A427N092)
  L-histidine = trans-urocanate + NH4(+) [RHEA:21232]
Step 2 of 3: urocanate hydratase (EC 4.2.1.49). Genes: FHS26_000412 (A0A3R9AU42), hutU (FHS26_002465, A0A427N0A3)
  4-imidazolone-5-propanoate = trans-urocanate + H2O [RHEA:13101]
Step 3 of 3: imidazolonepropionase (EC 3.5.2.7). Genes: hutI (FHS26_002468, A0A427N0F6)
  4-imidazolone-5-propanoate + H2O = N-formimidoyl-L-glutamate [RHEA:23660]
